Isopentenyl diphosphate biosynthesis via DXP pathway in Eubacterium maltosivorans

Class: Isoprenoid biosynthesis. Proteins placed by automatic annotation (unreviewed entries).

Sub-pathway: isopentenyl diphosphate from 1-deoxy-D-xylulose 5-phosphate
Step 1 of 6: 1-deoxy-D-xylulose-5-phosphate reductoisomerase (EC 1.1.1.267). Genes: dxr (CPZ25_001495, A0A4P9CD08)
  2-C-methyl-D-erythritol 4-phosphate + NADP(+) = 1-deoxy-D-xylulose 5-phosphate + NADPH + H(+) [RHEA:13717]
Step 2 of 6: 2-C-methyl-D-erythritol 4-phosphate cytidylyltransferase (EC 2.7.7.60). Genes: ispD (CPZ25_008635, A0A4P9C7I2)
  2-C-methyl-D-erythritol 4-phosphate + CTP + H(+) = 4-CDP-2-C-methyl-D-erythritol + diphosphate [RHEA:13429]
Step 3 of 6: 4-(cytidine 5'-diphospho)-2-C-methyl-D-erythritol kinase (EC 2.7.1.148). Genes: ispE (CPZ25_010590, A0A4P9C8L2)
  4-CDP-2-C-methyl-D-erythritol + ATP = 4-CDP-2-C-methyl-D-erythritol 2-phosphate + ADP + H(+) [RHEA:18437]
Step 4 of 6: 2-C-methyl-D-erythritol 2,4-cyclodiphosphate synthase (EC 4.6.1.12). Genes: ispF (CPZ25_010865, A0A4P9C8I5)
  4-CDP-2-C-methyl-D-erythritol 2-phosphate = 2-C-methyl-D-erythritol 2,4-cyclic diphosphate + CMP [RHEA:23864]
Step 5 of 6: (E)-4-hydroxy-3-methylbut-2-enyl-diphosphate synthase (flavodoxin) (EC 1.17.7.3). Genes: ispG (CPZ25_001165, A0A4P9C3W8)
  (2E)-4-hydroxy-3-methylbut-2-enyl diphosphate + oxidized [flavodoxin] + H2O + 2 H(+) = 2-C-methyl-D-erythritol 2,4-cyclic diphosphate + reduced [flavodoxin] [RHEA:43604]
Step 6 of 6: 4-hydroxy-3-methylbut-2-enyl diphosphate reductase (EC 1.17.7.4). Genes: ispH (CPZ25_004825, A0A2A5TA71)
  dimethylallyl diphosphate + 2 oxidized [2Fe-2S]-[ferredoxin] + H2O = (2E)-4-hydroxy-3-methylbut-2-enyl diphosphate + 2 reduced [2Fe-2S]-[ferredoxin] + 2 H(+) [RHEA:24825]
  isopentenyl diphosphate + 2 oxidized [2Fe-2S]-[ferredoxin] + H2O = (2E)-4-hydroxy-3-methylbut-2-enyl diphosphate + 2 reduced [2Fe-2S]-[ferredoxin] + 2 H(+) [RHEA:24488]
